Organism: Sphingobacterium puteale. Proteins placed by automatic annotation (unreviewed entries).

Sub-pathway: protein N(6)-(lipoyl)lysine from octanoyl-[acyl-carrier-protein]
Step 1 of 2: lipoyl(octanoyl) transferase (EC 2.3.1.181). Genes: lipB (D7322_02215, A0A420W4Q6)
  octanoyl-[ACP] + L-lysyl-[protein] = N(6)-octanoyl-L-lysyl-[protein] + holo-[ACP] + H(+) [RHEA:17665]
Step 2 of 2: lipoyl synthase (EC 2.8.1.8). Genes: lipA (D7322_17945, A0A420VVK5)
  [[Fe-S] cluster scaffold protein carrying a second [4Fe-4S](2+) cluster] + N(6)-octanoyl-L-lysyl-[protein] + 2 oxidized [2Fe-2S]-[ferredoxin] + 2 S-adenosyl-L-methionine + 4 H(+) = [[Fe-S] cluster scaffold protein] + N(6)-[(R)-dihydrolipoyl]-L-lysyl-[protein] + 4 Fe(3+) + 2 hydrogen sulfide + 2 5'-deoxyadenosine + 2 L-methionine + 2 reduced [2Fe-2S]-[ferredoxin] [RHEA:16585]

Pathway: protein lipoylation via endogenous pathway (protein modification) in Sphingobacterium puteale.
